A KEGG organism pathway
Organism: Permianibacter aggregans (Prokaryotes > Bacteria > other Gammaproteobacteria > Permianibacter)
The steps and any description are KEGG's general ones. This genome's genes are matched to them by orthology.

## Reaction sequence 1
Step 1: L-Tyrosine <=> 3-(4-Hydroxyphenyl)pyruvate. L-Tyrosine + 2-Oxoglutarate <=> 3-(4-Hydroxyphenyl)pyruvate + L-Glutamate (R00734, EC 2.6.1.1, 2.6.1.9). Catalysed by aspartate aminotransferase: E2H98_17390; aspartate aminotransferase: E2H98_00500; histidinol-phosphate aminotransferase: E2H98_16655, E2H98_17215.
Step 2: 3-(4-Hydroxyphenyl)pyruvate => Homogentisate. 3-(4-Hydroxyphenyl)pyruvate + Oxygen <=> Homogentisate + CO2 (R02521, EC 1.13.11.27). Catalysed by 4-hydroxyphenylpyruvate dioxygenase: hppD (E2H98_07175).
Step 3: Homogentisate => 4-Maleylacetoacetate. Homogentisate + Oxygen <=> 4-Maleylacetoacetate (R02519, EC 1.13.11.5). Catalysed by homogentisate 1,2-dioxygenase: E2H98_04270.
Step 4: 4-Maleylacetoacetate <=> 4-Fumarylacetoacetate (R03181, EC 5.2.1.2). Catalysed by maleylacetoacetate isomerase: maiA (E2H98_04255).
Step 5: 4-Fumarylacetoacetate => Acetoacetate + Fumarate. Acetoacetate + Fumarate <=> 4-Fumarylacetoacetate + H2O (R01364, EC 3.7.1.2). Catalysed by fumarylacetoacetate (FAA) hydrolase: E2H98_04260.

## Further reactions
* 3,4-Dihydroxy-L-phenylalanine => Dopamine. 3,4-Dihydroxy-L-phenylalanine <=> Dopamine + CO2 (R02080, EC 4.1.1.28). Catalysed by aromatic-L-amino-acid/L-tryptophan decarboxylase: E2H98_07740.
* L-Tyrosine => Tyramine. L-Tyrosine <=> Tyramine + CO2 (R00736, EC 4.1.1.28). Catalysed by aromatic-L-amino-acid/L-tryptophan decarboxylase: E2H98_07740.
* 3,4-Dihydroxyphenylethyleneglycol <=> 3,4-Dihydroxymandelaldehyde. 3,4-Dihydroxyphenylethyleneglycol + NAD+ <=> 3,4-Dihydroxymandelaldehyde + NADH + H+ (R04880, EC 1.1.1.1). Catalysed by S-(hydroxymethyl)glutathione dehydrogenase / alcohol dehydrogenase: E2H98_09025.

The pathway described above: Tyrosine metabolism - Permianibacter aggregans
KEGG pathway pagr00350
Class: Metabolism > Amino acid metabolism
